Base excision repair - Corynebacterium kefirresidentii
KEGG pathway ckf03410
Organism: Corynebacterium kefirresidentii (Prokaryotes > Bacteria > Actinomycetota > Corynebacterium)
Genes are placed on KEGG's reference pathway by orthology. The organism may not use every step.
Class: Genetic Information Processing > Replication and repair

Base excision repair (BER) is the predominant DNA damage repair pathway for the processing of small base lesions, derived from oxidation and alkylation damages. BER is normally defined as DNA repair initiated by lesion-specific DNA glycosylases and completed by either of the two sub-pathways: short-patch BER where only one nucleotide is replaced and long-patch BER where 2-13 nucleotides are replaced. Each sub-pathway of BER relies on the formation of protein complexes that assemble at the site of the DNA lesion and facilitate repair in a coordinated fashion. This process of complex formation appears to provide an increase in specificity and efficiency to the BER pathway, thereby facilitating the maintenance of genome integrity by preventing the accumulation of highly toxic repair intermediates.

Genes
* nth (I6I12_11690): endonuclease III [K10773; EC 3.2.2.-, 4.2.99.18]
* I6I12_07370: uracil-DNA glycosylase [K03648; EC 3.2.2.27]
* I6I12_02610: A/G-specific adenine glycosylase [K03575; EC 3.2.2.31]
* I6I12_01040: DNA-3-methyladenine glycosylase [K03652; EC 3.2.2.21]
* I6I12_01385: Fpg/Nei family DNA glycosylase [K10563; EC 3.2.2.23, 4.2.99.18]
* mutM (I6I12_05065): bifunctional DNA-formamidopyrimidine glycosylase/DNA-(apurinic or apyrimidinic site) lyase [K10563; EC 3.2.2.23, 4.2.99.18]
* I6I12_09075: Fpg/Nei family DNA glycosylase [K05522; EC 3.2.2.-, 4.2.99.18]
* I6I12_08905: DNA-3-methyladenine glycosylase I [K01246; EC 3.2.2.20]
* xth (I6I12_02340): exodeoxyribonuclease III [K01142; EC 3.1.11.2]
* I6I12_10320: endonuclease/exonuclease/phosphatase family protein [K01142; EC 3.1.11.2]
* polA (I6I12_07300): DNA polymerase I [K02335; EC 2.7.7.7]
* ligA (I6I12_07650): NAD-dependent DNA ligase LigA [K01972; EC 6.5.1.2]
